A KEGG organism pathway
Organism: Streptomyces albireticuli (Prokaryotes > Bacteria > Actinomycetota > Streptomyces)
Projected from a reference pathway through KEGG orthologs, so not all of it need apply to this organism.

Reaction sequence 1
Step 1: L-Glutamate => L-Glutamyl-tRNA(Glu). tRNA(Glu) + L-Glutamate + ATP <=> L-Glutamyl-tRNA(Glu) + Diphosphate + AMP (R05578, EC 6.1.1.17). Catalysed by glutamyl-tRNA synthetase: SMD11_2018.
Step 2: L-Glutamyl-tRNA(Glu) => (S)-4-Amino-5-oxopentanoate. L-Glutamyl-tRNA(Glu) + NADPH + H+ <=> (S)-4-Amino-5-oxopentanoate + tRNA(Glu) + NADP+ (R04109, EC 1.2.1.70). Catalysed by glutamyl-tRNA reductase: hemA (SMD11_3710).
Step 3: (S)-4-Amino-5-oxopentanoate => 5-Aminolevulinate. 5-Aminolevulinate <=> (S)-4-Amino-5-oxopentanoate (R02272, EC 5.4.3.8). Catalysed by glutamate-1-semialdehyde 2,1-aminomutase: hemL (SMD11_3727).
Step 4: 5-Aminolevulinate => Porphobilinogen. 2 5-Aminolevulinate <=> Porphobilinogen + 2 H2O (R00036, EC 4.2.1.24). Catalysed by porphobilinogen synthase: hemB (SMD11_3713).
Step 5: Porphobilinogen => Hydroxymethylbilane. 4 Porphobilinogen + H2O <=> Hydroxymethylbilane + 4 Ammonia (R00084, EC 2.5.1.61). Catalysed by hydroxymethylbilane synthase: hemC (SMD11_3711).
Step 6: Hydroxymethylbilane => Uroporphyrinogen III. Hydroxymethylbilane <=> Uroporphyrinogen III + H2O (R03165, EC 4.2.1.75). Catalysed by uroporphyrinogen-III synthase: hemD (SMD11_5949); uroporphyrinogen III methyltransferase / synthase: cobA-hemD (SMD11_3712).
Step 7: Uroporphyrinogen III => Coproporphyrinogen III. Uroporphyrinogen III <=> Coproporphyrinogen III + 4 CO2 (R03197, EC 4.1.1.37). Catalysed by uroporphyrinogen decarboxylase: hemE (SMD11_1532).
Step 8: Coproporphyrinogen III => Protoporphyrinogen IX. Coproporphyrinogen III + 2 S-Adenosyl-L-methionine <=> Protoporphyrinogen IX + 2 CO2 + 2 L-Methionine + 2 5'-Deoxyadenosine (R06895, EC 1.3.98.3). Catalysed by oxygen-independent coproporphyrinogen III oxidase: hemN (SMD11_6834).
Step 9: Protoporphyrinogen IX => Protoporphyrin. Protoporphyrinogen IX + 3 Oxygen <=> Protoporphyrin + 3 Hydrogen peroxide (R03222, EC 1.3.3.4). Catalysed by protoporphyrinogen/coproporphyrinogen III oxidase: SMD11_1528.
Step 10: Protoporphyrin => Heme. Protoporphyrin + Fe2+ <=> Heme + 2 H+ (R00310, EC 4.98.1.1). Catalysed by protoporphyrin/coproporphyrin ferrochelatase: hemH (SMD11_1759).

Reaction sequence 2
Step 1: Cob(II)yrinate a,c diamide => Adenosyl cobyrinate a,c diamide. 2 ATP + 2 Cob(II)yrinate a,c diamide + [Reduced NADPH---hemoprotein reductase] <=> 2 Triphosphate + 2 Adenosyl cobyrinate a,c diamide + [Oxidized NADPH---hemoprotein reductase] (R12184, EC 2.5.1.17). Catalysed by cob(I)alamin adenosyltransferase: SMD11_2197; cob(I)alamin adenosyltransferase: SMD11_5142.
Step 2: Adenosyl cobyrinate a,c diamide => Adenosyl cobyrinate hexaamide. Adenosyl cobyrinate a,c diamide + 4 L-Glutamine + 4 ATP + 4 H2O <=> Adenosyl cobyrinate hexaamide + 4 L-Glutamate + 4 Orthophosphate + 4 ADP (R05225, EC 6.3.5.10). Catalysed by adenosylcobyric acid synthase: SMD11_5144.
Step 3: Adenosyl cobyrinate hexaamide => Adenosyl cobinamide. ATP + Adenosyl cobyrinate hexaamide + (R)-1-Aminopropan-2-ol <=> ADP + Orthophosphate + Adenosyl cobinamide (R07302, EC 6.3.1.10). Catalysed by adenosylcobinamide-phosphate synthase: cbiB (SMD11_5145).
Step 4: Adenosyl cobinamide => Adenosyl cobinamide phosphate. Adenosyl cobinamide + ATP <=> Adenosyl cobinamide phosphate + ADP (R05221, EC 2.7.1.156). Catalysed by adenosylcobinamide kinase / adenosylcobinamide-phosphate guanylyltransferase: cobP (SMD11_4888). Alternatively: Adenosyl cobinamide + GTP <=> Adenosyl cobinamide phosphate + GDP (R06558, EC 2.7.1.156). Catalysed by adenosylcobinamide kinase / adenosylcobinamide-phosphate guanylyltransferase: cobP.
* Alternative to steps 3-4: Adenosyl cobyrinate hexaamide => Adenosyl cobinamide phosphate. Adenosyl cobyrinate hexaamide + D-1-Aminopropan-2-ol O-phosphate + ATP <=> Adenosyl cobinamide phosphate + ADP + Orthophosphate (R06529, EC 6.3.1.10). Catalysed by adenosylcobinamide-phosphate synthase: cbiB.
Step 5: Adenosyl cobinamide phosphate => Adenosine-GDP-cobinamide. Adenosyl cobinamide phosphate + GTP <=> Adenosine-GDP-cobinamide + Diphosphate (R05222, EC 2.7.7.62). Catalysed by adenosylcobinamide kinase / adenosylcobinamide-phosphate guanylyltransferase: cobP.
Step 6: New starting compound: Dimethylbenzimidazole => N1-(5-Phospho-alpha-D-ribosyl)-5,6-dimethylbenzimidazole. Nicotinate D-ribonucleotide + Dimethylbenzimidazole <=> Nicotinate + N1-(5-Phospho-alpha-D-ribosyl)-5,6-dimethylbenzimidazole + H+ (R04148, EC 2.4.2.21). Catalysed by nicotinate-nucleotide--dimethylbenzimidazole phosphoribosyltransferase: SMD11_4887, SMD11_5474.
Step 7: N1-(5-Phospho-alpha-D-ribosyl)-5,6-dimethylbenzimidazole => alpha-Ribazole. N1-(5-Phospho-alpha-D-ribosyl)-5,6-dimethylbenzimidazole + H2O <=> alpha-Ribazole + Orthophosphate (R04594, EC 3.1.3.73). Catalysed by ribonuclease H / adenosylcobalamin/alpha-ribazole phosphatase: gpmB (SMD11_4791).
Step 8: Adenosine-GDP-cobinamide + alpha-Ribazole => Cobamide coenzyme. Cobamide coenzyme + GMP <=> Adenosine-GDP-cobinamide + alpha-Ribazole (R05223, EC 2.7.8.26). Catalysed by adenosylcobinamide-GDP ribazoletransferase: SMD11_4883.

Reaction sequence 3
Step 1: L-Glutamyl-tRNA(Glu) => (S)-4-Amino-5-oxopentanoate. Reaction R04109 (hemA), as in step 2 of reaction sequence 1.
Step 2: (S)-4-Amino-5-oxopentanoate => 5-Aminolevulinate. Reaction R02272 (hemL), as in step 3 of reaction sequence 1.
Step 3: 5-Aminolevulinate => Porphobilinogen. Reaction R00036 (hemB), as in step 4 of reaction sequence 1.
Step 4: Porphobilinogen => Hydroxymethylbilane. Reaction R00084 (hemC), as in step 5 of reaction sequence 1.
Step 5: Hydroxymethylbilane => Uroporphyrinogen III. Reaction R03165 (hemD, cobA-hemD), as in step 6 of reaction sequence 1.
Step 6: Uroporphyrinogen III => Coproporphyrinogen III. Reaction R03197 (hemE), as in step 7 of reaction sequence 1.
Step 7: Coproporphyrinogen III => Coproporphyrin III. Coproporphyrinogen III + 3 Oxygen <=> Coproporphyrin III + 3 Hydrogen peroxide (R04178, EC 1.3.3.15). Catalysed by protoporphyrinogen/coproporphyrinogen III oxidase: SMD11_1528.
Step 8: Coproporphyrin III => Fe-coproporphyrin III. Fe-coproporphyrin III + 2 H+ <=> Coproporphyrin III + Fe2+ (R11329, EC 4.99.1.9). Catalysed by protoporphyrin/coproporphyrin ferrochelatase: hemH.
Step 9: Fe-coproporphyrin III => Heme. Fe-coproporphyrin III + 2 Hydrogen peroxide <=> Heme + 2 CO2 + 4 H2O (R11522, EC 1.3.98.5). Catalysed by hydrogen peroxide-dependent heme synthase: SMD11_1529.

Reaction sequence 4
Step 1: L-Glutamyl-tRNA(Glu) => (S)-4-Amino-5-oxopentanoate. Reaction R04109 (hemA), as in step 2 of reaction sequence 1.
Step 2: (S)-4-Amino-5-oxopentanoate => 5-Aminolevulinate. Reaction R02272 (hemL), as in step 3 of reaction sequence 1.
Step 3: 5-Aminolevulinate => Porphobilinogen. Reaction R00036 (hemB), as in step 4 of reaction sequence 1.
Step 4: Porphobilinogen => Hydroxymethylbilane. Reaction R00084 (hemC), as in step 5 of reaction sequence 1.
Step 5: Hydroxymethylbilane => Uroporphyrinogen III. Reaction R03165 (hemD, cobA-hemD), as in step 6 of reaction sequence 1.
Step 6: Uroporphyrinogen III => Precorrin 2. 2 S-Adenosyl-L-methionine + Uroporphyrinogen III <=> 2 S-Adenosyl-L-homocysteine + Precorrin 2 (R03194, EC 2.1.1.107). Catalysed by uroporphyrin-III C-methyltransferase / precorrin-2 dehydrogenase / sirohydrochlorin ferrochelatase: cysG (SMD11_5475); uroporphyrinogen III methyltransferase / synthase: cobA-hemD.
Step 7: Precorrin 2 => Sirohydrochlorin. Precorrin 2 + NAD+ <=> Sirohydrochlorin + NADH + H+ (R03947, EC 1.3.1.76). Catalysed by uroporphyrin-III C-methyltransferase / precorrin-2 dehydrogenase / sirohydrochlorin ferrochelatase: cysG.
Step 8: Sirohydrochlorin => Siroheme. Siroheme + 2 H+ <=> Fe2+ + Sirohydrochlorin (R02864, EC 4.99.1.4). Catalysed by uroporphyrin-III C-methyltransferase / precorrin-2 dehydrogenase / sirohydrochlorin ferrochelatase: cysG.

Reaction sequence 5 (genes listed for only part of it)
Step 1: Uroporphyrinogen III => Precorrin 2. Reaction R03194 (cysG, cobA-hemD), as in step 6 of reaction sequence 4.
Step 2: Precorrin 2 => Sirohydrochlorin. Reaction R03947 (cysG), as in step 7 of reaction sequence 4.
Step 3: Sirohydrochlorin => Cobalt-sirohydrochlorin. Reaction R05807. No gene is listed for this step.
Step 4: Cobalt-sirohydrochlorin => Cobalt-factor III. Cobalt-sirohydrochlorin + S-Adenosyl-L-methionine <=> Cobalt-factor III + S-Adenosyl-L-homocysteine (R05808, EC 2.1.1.151). Catalysed by precorrin-2 C20-methyltransferase / precorrin-3B C17-methyltransferase: cobIJ (SMD11_0883).
Step 5: Cobalt-factor III => Cobalt-precorrin 4. Reaction R11580. No gene is listed for this step.
Step 6: Cobalt-precorrin 4 => Cobalt-precorrin 5A. Cobalt-precorrin 4 + S-Adenosyl-L-methionine <=> Cobalt-precorrin 5A + S-Adenosyl-L-homocysteine (R05810, EC 2.1.1.271). Catalysed by precorrin-4/cobalt-precorrin-4 C11-methyltransferase: cobM (SMD11_0891).
Step 7: Cobalt-precorrin 5A => Cobalt-precorrin 5B. Cobalt-precorrin 5A + H2O <=> Cobalt-precorrin 5B + Acetaldehyde (R07772, EC 3.7.1.12). Catalysed by cobalt-precorrin 5A hydrolase: SMD11_5139.
Step 8: Cobalt-precorrin 5B => Cobalt-precorrin 6. Cobalt-precorrin 5B + S-Adenosyl-L-methionine <=> Cobalt-precorrin 6 + S-Adenosyl-L-homocysteine (R07773, EC 2.1.1.195). Catalysed by cobalt-precorrin-5B (C1)-methyltransferase: cbiD (SMD11_0885).
Step 9: Cobalt-precorrin 6 => Cobalt-dihydro-precorrin 6. Cobalt-precorrin 6 + NADH + H+ <=> Cobalt-dihydro-precorrin 6 + NAD+ (R05812, EC 1.3.1.106). Catalysed by precorrin-6A/cobalt-precorrin-6A reductase: cobK (SMD11_0884).
Step 10: Cobalt-dihydro-precorrin 6 => Cobalt-precorrin 7. Cobalt-dihydro-precorrin 6 + S-Adenosyl-L-methionine <=> Cobalt-precorrin 7 + S-Adenosyl-L-homocysteine + CO2 (R07774, EC 2.1.1.196). Catalysed by precorrin-6B C5,15-methyltransferase / cobalt-precorrin-6B C5,C15-methyltransferase: cobL (SMD11_0892), cobL (SMD11_5473).
Step 11: Cobalt-precorrin 7 => Cobalt-precorrin 8. Cobalt-precorrin 7 + S-Adenosyl-L-methionine <=> Cobalt-precorrin 8 + S-Adenosyl-L-homocysteine (R07775, EC 2.1.1.289). Catalysed by precorrin-6B C5,15-methyltransferase / cobalt-precorrin-6B C5,C15-methyltransferase: cobL.
Step 12: Cobalt-precorrin 8 <=> Cobyrinate (R05814, EC 5.4.99.60). Catalysed by precorrin-8X/cobalt-precorrin-8 methylmutase: SMD11_0882.
Step 13: Cobyrinate => Cob(II)yrinate a,c diamide. Cobyrinate + 2 L-Glutamine + 2 ATP + 2 H2O <=> Cob(II)yrinate a,c diamide + 2 L-Glutamate + 2 ADP + 2 Orthophosphate (R05815, EC 6.3.5.11). Catalysed by cobyrinic acid a,c-diamide synthase: cobB-cbiA (SMD11_5141).

Reaction sequence 6 (genes listed for only part of it)
Step 1: Uroporphyrinogen III => Precorrin 2. Reaction R03194 (cysG, cobA-hemD), as in step 6 of reaction sequence 4.
Step 2: Precorrin 2 => Precorrin 3A. S-Adenosyl-L-methionine + Precorrin 2 <=> S-Adenosyl-L-homocysteine + Precorrin 3A + H+ (R03948, EC 2.1.1.130). Catalysed by precorrin-2 C20-methyltransferase / precorrin-3B C17-methyltransferase: cobIJ.
Step 3: Precorrin 3A => Precorrin 3B. Precorrin 3A + Oxygen + NADH + H+ <=> Precorrin 3B + NAD+ + H2O (R05217, EC 1.14.13.83). Catalysed by precorrin-3B synthase: cobG (SMD11_0881).
Step 4: Precorrin 3B => Precorrin 4. S-Adenosyl-L-methionine + Precorrin 3B <=> S-Adenosyl-L-homocysteine + Precorrin 4 (R05180, EC 2.1.1.131). Catalysed by precorrin-2 C20-methyltransferase / precorrin-3B C17-methyltransferase: cobIJ.
Step 5: Precorrin 4 => Precorrin 5. S-Adenosyl-L-methionine + Precorrin 4 <=> S-Adenosyl-L-homocysteine + Precorrin 5 (R05181, EC 2.1.1.133). Catalysed by precorrin-4/cobalt-precorrin-4 C11-methyltransferase: cobM.
Step 6: Precorrin 5 => Precorrin 6X. Reaction R05219. No gene is listed for this step.
Step 7: Precorrin 6X => Precorrin 6Y. Precorrin 6Y + NADP+ <=> Precorrin 6X + NADPH + H+ (R05150, EC 1.3.1.54). Catalysed by precorrin-6A/cobalt-precorrin-6A reductase: cobK.
Step 8: Precorrin 6Y => Precorrin 8X. 2 S-Adenosyl-L-methionine + Precorrin 6Y <=> 2 S-Adenosyl-L-homocysteine + Precorrin 8X + CO2 (R05149, EC 2.1.1.132). Catalysed by precorrin-6B C5,15-methyltransferase / cobalt-precorrin-6B C5,C15-methyltransferase: cobL.
Step 9: Precorrin 8X <=> Hydrogenobyrinate (R05177, EC 5.4.99.61). Catalysed by precorrin-8X/cobalt-precorrin-8 methylmutase: SMD11_0882.
Step 10: Hydrogenobyrinate => Hydrogenobyrinate a,c diamide. Hydrogenobyrinate + 2 L-Glutamine + 2 ATP + 2 H2O <=> Hydrogenobyrinate a,c diamide + 2 Orthophosphate + 2 L-Glutamate + 2 ADP (R05224, EC 6.3.5.9). Catalysed by cobyrinic acid a,c-diamide synthase: cobB-cbiA.
Step 11: Hydrogenobyrinate a,c diamide => Cob(II)yrinate a,c diamide. Hydrogenobyrinate a,c diamide + Cobalt ion + ATP + H2O <=> Cob(II)yrinate a,c diamide + Orthophosphate + ADP + H+ (R05227, EC 6.6.1.2). Catalysed by cobaltochelatase CobN: cobN (SMD11_0880).

Further reactions
* Cob(I)yrinate a,c diamide => Adenosyl cobyrinate a,c diamide. Cob(I)yrinate a,c diamide + ATP <=> Adenosyl cobyrinate a,c diamide + Triphosphate (R05220, EC 2.5.1.17). Catalysed by cob(I)alamin adenosyltransferase: SMD11_2197; cob(I)alamin adenosyltransferase: SMD11_5142.
* Uroporphyrinogen I => Coproporphyrinogen I. Uroporphyrinogen I <=> Coproporphyrinogen I + 4 CO2 (R04972, EC 4.1.1.37). Catalysed by uroporphyrinogen decarboxylase: hemE.
* Protoporphyrin => Magnesium protoporphyrin. ATP + Protoporphyrin + Magnesium cation + H2O <=> ADP + Orthophosphate + Magnesium protoporphyrin + 2 H+ (R03877, EC 6.6.1.1). Catalysed by magnesium chelatase subunit D: chlD (SMD11_5143).
* Fe2+ => Fe3+. Oxygen + 4 Fe2+ + 4 H+ <=> 4 Fe3+ + 2 H2O (R00078, EC 1.16.3.1). Catalysed by bacterioferritin: bfr (SMD11_4940); multicopper oxidase: SMD11_4834.
* Biliverdin => Bilirubin. Bilirubin + Oxidised coenzyme F420-(gamma-Glu)n <=> Biliverdin + Reduced coenzyme F420-(gamma-Glu)n (R12481, EC 1.3.98.-). Catalysed by F420H(2)-dependent biliverdin reductase: SMD11_3593.
* Heme => Heme O. Heme + H2O + trans,trans-Farnesyl diphosphate <=> Heme O + Diphosphate (R07411, EC 2.5.1.141). Catalysed by heme o synthase: cyoE (SMD11_5102), cyoE (SMD11_6909).
* Heme O => Heme A. Heme O + H2O + 2 Acceptor <=> Heme A + 2 Reduced acceptor (R07412, EC 1.17.99.9). Catalysed by heme a synthase: SMD11_5105.
* Heme => Biliverdin + Fe2+. Heme + 6 Reduced ferredoxin + 3 Oxygen + 6 H+ <=> Biliverdin + Fe2+ + CO + 6 Oxidized ferredoxin + 3 H2O (R11579, EC 1.14.15.20). Catalysed by heme oxygenase (biliverdin-producing, ferredoxin): SMD11_4813.
* Cob(I)alamin => Cobamide coenzyme. ATP + Cob(I)alamin <=> Triphosphate + Cobamide coenzyme (R01492, EC 2.5.1.17). Catalysed by cob(I)alamin adenosyltransferase: SMD11_2197; cob(I)alamin adenosyltransferase: SMD11_5142.
* Cobinamide => Adenosyl cobinamide. ATP + Cobinamide <=> Triphosphate + Adenosyl cobinamide (R07268, EC 2.5.1.17). Catalysed by cob(I)alamin adenosyltransferase: SMD11_2197; cob(I)alamin adenosyltransferase: SMD11_5142.

Name of this pathway: Porphyrin metabolism - Streptomyces albireticuli
KEGG pathway salj00860
Class: Metabolism > Metabolism of cofactors and vitamins

Modules complete in this genome
* Heme biosynthesis, plants and bacteria, glutamate => heme (M00121)
* Cobalamin biosynthesis, cobyrinate a,c-diamide => cobalamin (M00122)
* Siroheme biosynthesis, glutamyl-tRNA => siroheme (M00846)
* Heme biosynthesis, bacteria, glutamyl-tRNA => coproporphyrin III => heme (M00926)
